Organism: Longicatena caecimuris. Proteins placed by automatic annotation (unreviewed entries).

Sub-pathway: N(2)-acetyl-L-ornithine from L-glutamate
Step 1 of 4: amino-acid N-acetyltransferase (EC 2.3.1.1); glutamate N-acetyltransferase (EC 2.3.1.35). Genes: argJ (EDD61_11662, A0A4R3T7M2)
  L-glutamate + acetyl-CoA = N-acetyl-L-glutamate + CoA + H(+) [RHEA:24292]
  N(2)-acetyl-L-ornithine + L-glutamate = N-acetyl-L-glutamate + L-ornithine [RHEA:15349]
Step 2 of 4: acetylglutamate kinase (EC 2.7.2.8). Genes: argB (EDD61_11663, A0A4R3T9E9)
  N-acetyl-L-glutamate + ATP = N-acetyl-L-glutamyl 5-phosphate + ADP [RHEA:14629]
Step 3 of 4: N-acetyl-gamma-glutamyl-phosphate reductase (EC 1.2.1.38). Genes: argC (EDD61_11661, A0A4R3TA56)
  N-acetyl-L-glutamate 5-semialdehyde + phosphate + NADP(+) = N-acetyl-L-glutamyl 5-phosphate + NADPH + H(+) [RHEA:21588]
Step 4 of 4: acetylornithine transaminase (EC 2.6.1.11). Genes: argD (EDD61_11664, A0A4R3T8C0)
  N(2)-acetyl-L-ornithine + 2-oxoglutarate = N-acetyl-L-glutamate 5-semialdehyde + L-glutamate [RHEA:18049]

Sub-pathway: carbamoyl phosphate from bicarbonate
Step 1 of 1: carbamoyl-phosphate synthase (glutamine-hydrolyzing) (EC 6.3.5.5). Genes: carA (EDD61_11161, A0A4R3TBC1), carA (EDD61_11167, A0A4R3TD10)
  hydrogencarbonate + L-glutamine + 2 ATP + H2O = carbamoyl phosphate + L-glutamate + 2 ADP + phosphate + 2 H(+) [RHEA:18633]
  L-glutamine + H2O = L-glutamate + NH4(+) [RHEA:15889]
Step 1 of 1: carbamoyl-phosphate synthase (glutamine-hydrolyzing) (EC 6.3.5.5); carbamoyl-phosphate synthase (ammonia) (EC 6.3.4.16). Genes: carB (EDD61_11166, A0A4R3TBC9), carB (EDD61_11160, A0A4R3TBM5)
  hydrogencarbonate + L-glutamine + 2 ATP + H2O = carbamoyl phosphate + L-glutamate + 2 ADP + phosphate + 2 H(+) [RHEA:18633]
  hydrogencarbonate + NH4(+) + 2 ATP = carbamoyl phosphate + 2 ADP + phosphate + 2 H(+) [RHEA:18029]

Sub-pathway: L-arginine from L-ornithine and carbamoyl phosphate
Step 2 of 3: argininosuccinate synthase (EC 6.3.4.5). Genes: argG (EDD61_11659, A0A4V2VJY1)
  L-citrulline + L-aspartate + ATP = 2-(N(omega)-L-arginino)succinate + AMP + diphosphate + H(+) [RHEA:10932]
Step 3 of 3: argininosuccinate lyase (EC 4.3.2.1). Genes: argH (EDD61_11660, A0A4R3T9X5)
  2-(N(omega)-L-arginino)succinate = fumarate + L-arginine [RHEA:24020]

Pathway: L-arginine biosynthesis (amino-acid biosynthesis) in Longicatena caecimuris.
